Organism: Nostoc piscinale CENA21. Proteins placed by automatic annotation (unreviewed entries).

Sub-pathway: L-serine from 3-phospho-D-glycerate
Step 1 of 3: phosphoglycerate dehydrogenase (EC 1.1.1.95); 2-oxoglutarate reductase (EC 1.1.1.399). Genes: ACX27_16460 (A0A0M3V5K4)
  (2R)-3-phosphoglycerate + NAD(+) = 3-phosphooxypyruvate + NADH + H(+) [RHEA:12641]
  (R)-2-hydroxyglutarate + NAD(+) = 2-oxoglutarate + NADH + H(+) [RHEA:49612]

Pathway: L-serine biosynthesis (amino-acid biosynthesis) in Nostoc piscinale CENA21.
